Proline biosynthesis in Mobiluncus curtisii ATCC 43063

Genome GCF_000196535.1 (Actinomycetota); 1 of 4 orthologous groups present.

- ProC, Pyrroline-5-carboxylate reductase (COG0345; EC 1.5.1.2): HMPREF0573_RS07100 (WP_013189397.1, 270 aa)
Not found in this genome: ProB (COG0263), ProA (COG0014), OCDMu (COG2423)
